Secondary metabolism > terpenoids > carotenoid biosynthesis > apocarotenoids > zaxinone synthase (ZAS)
Triticum turgidum, MapMan bin assignment (PLAZA 5.0)

Identifier: 9.1.6.3.3
Parent bin: Secondary metabolism > terpenoids > carotenoid biosynthesis > apocarotenoids

Genes assigned to this bin (4):
TRITD4Av1G000580, TRITD4Bv1G174150, TRITD5Av1G132540, TRITD5Bv1G111550
